A KEGG organism pathway
Organism: Novacetimonas hansenii (Prokaryotes > Bacteria > Alphaproteobacteria > Novacetimonas)
The steps and any description are KEGG's general ones. This genome's genes are matched to them by orthology.

## Genes
- mutS (IFJ82_12290): DNA mismatch repair protein MutS [K03555]
- mutL (IFJ82_04485): DNA mismatch repair endonuclease MutL [K03572]
- IFJ82_11940: UvrD-helicase domain-containing protein [K03657; EC 5.6.2.4]
- IFJ82_14600: ATP-dependent helicase [K03657; EC 5.6.2.4]
- IFJ82_15495: exodeoxyribonuclease VII large subunit [K03601; EC 3.1.11.6]
- IFJ82_07385: exodeoxyribonuclease VII small subunit [K03602; EC 3.1.11.6]
- recJ (IFJ82_04215): single-stranded-DNA-specific exonuclease RecJ [K07462; EC 3.1.-.-]
- ssb (IFJ82_09820): single-stranded DNA-binding protein [K03111]
- ssb (IFJ82_13290): single-stranded DNA-binding protein [K03111]
- dnaE (IFJ82_06165): DNA polymerase III subunit alpha [K02337; EC 2.7.7.7]
- IFJ82_11690: DNA polymerase III subunit beta [K02338; EC 2.7.7.7]
- IFJ82_04850: DNA polymerase III subunit gamma/tau [K02343; EC 2.7.7.7]
- IFJ82_13640: DNA polymerase III subunit delta [K02340; EC 2.7.7.7]
- IFJ82_06950: DNA polymerase III subunit delta' [K02341; EC 2.7.7.7]
- IFJ82_09890: 3'-5' exonuclease [K02342; EC 2.7.7.7]
- dnaQ (IFJ82_11595): DNA polymerase III subunit epsilon [K02342; EC 2.7.7.7]
- IFJ82_05505: DNA polymerase III subunit chi [K02339; EC 2.7.7.7]
- ligA (IFJ82_06405): NAD-dependent DNA ligase LigA [K01972; EC 6.5.1.2]

The pathway described above: Mismatch repair - Novacetimonas hansenii
KEGG pathway kha03430
Class: Genetic Information Processing > Replication and repair
